A KEGG organism pathway
Organism: Pongo abelii (Sumatran orangutan) (Eukaryotes > Animals > Mammals > Primates)
Derived from the reference map by orthology, which does not show that the pathway is active here.

[Interactions and regulation (reference wiring, genes placed by orthology)]
PTPRC activates HCK/LYN by dephosphorylation.
HCK/LYN activates FCGR1A, FCGR2A, 100453994 [FCGR3] and GAB2 by phosphorylation.
GAB2 binds PIK3CB group (PIK3CB, PIK3CG, PIK3CA, PIK3CD, PIK3R1, PIK3R3, PIK3R2, PIK3R5).
PIK3CB group activates PLCG1/PLCG2 by binding.
PIK3CB group indirectly activates the complex of DNM2 + AMPH/BIN1.
PIK3CB group activates Phosphatidylinositol-3,4,5-trisphosphate.
Phosphatidylinositol-3,4,5-trisphosphate binds PLCG1/PLCG2.
Phosphatidylinositol-3,4,5-trisphosphate activates PLD1/PLD2 and AKT1/AKT3/AKT2.
Phosphatidylinositol-3,4,5-trisphosphate indirectly activates MYO10.
AKT1/AKT3/AKT2 activates RPS6KB1/RPS6KB2/100462008 [RPS6KB].
PLCG1/PLCG2 activates D-myo-Inositol 1,4,5-trisphosphate and Diacylglycerol.
Diacylglycerol activates PRKCD/PRKCE.
PRKCD/PRKCE inhibits MARCKS/MARCKSL1 by phosphorylation.
PRKCD/PRKCE activates RAF1 and PLA2G6.
RAF1 activates MAP2K1 by phosphorylation.
MAP2K1 activates MAPK1/MAPK3 by phosphorylation.
MAPK1/MAPK3 activates PLA2G4A group (PLA2G4A, PLA2G4C, PLA2G4B, PLA2G4F, PLA2G4E, PLA2G4D).
PLA2G4A group activates Arachidonate.
PLA2G6 activates Arachidonate.
PLD1/PLD2 activates SPHK2/SPHK1.
PLD1/PLD2 activates Phosphatidate.
Phosphatidate activates PIP5K1B group (PIP5K1B, PIP5K1C, PIP5K1A, 100443776 [PIP5K], 100444466 [PIP5K]) and PLPP2/PLPP1/PLPP3.
PLPP2/PLPP1/PLPP3 activates Diacylglycerol.
PIP5K1B group activates 1-Phosphatidyl-D-myo-inositol 4,5-bisphosphate.
1-Phosphatidyl-D-myo-inositol 4,5-bisphosphate binds GSN/SCIN (indirect effect).
1-Phosphatidyl-D-myo-inositol 4,5-bisphosphate activates WAS.
WAS activates ACTR2 group (ACTR2, ACTR3, ACTR3B, ARPC5L, ARPC5, ARPC4, ARPC3, ARPC1B, ARPC1A, ARPC2).
SPHK2/SPHK1 activates Sphingosine 1-phosphate.
100453994 [FCGR3] binds SYK.
100453994 [FCGR3] binds CRKL/CRK (indirect effect).
SYK activates PIK3CB group and PLCG1/PLCG2 by phosphorylation.
SYK indirectly activates PLD1/PLD2, ARF6 and VAV2/VAV3/VAV1.
ARF6 activates PLD1/PLD2 and PIP5K1B group.
VAV2/VAV3/VAV1 activates RAC1/RAC2.
VAV2/VAV3/VAV1 indirectly activates CDC42.
CDC42 activates the complex of WAS + VASP.
RAC1/RAC2 activates PIP5K1B group and PAK1.
RAC1/RAC2 indirectly activates WASF1 group (WASF1, WASF2, WASF3, 100437132 [WASF2]) and ARF6.
WASF1 group activates ACTR2 group.
PAK1 activates LIMK1/LIMK2 by phosphorylation.
LIMK1/LIMK2 inhibits CFL2/CFL1/100457083 [CFL] by phosphorylation.
CRKL/CRK activates DOCK1 by binding.
DOCK1 activates RAC1/RAC2.
FCGR2A binds SYK.
FCGR2A binds CRKL/CRK (indirect effect).
FCGR1A binds SYK.
FCGR1A binds CRKL/CRK (indirect effect).
FCGR2B binds INPP5D/INPPL1.
LAT binds PIK3CB group.
100431520 [IGH] group (100431520 [IGH], 100939054 [IGH], 100939231 [IGH], 100939294 [IGH]) activates FCGR1A, FCGR2A and 100453994 [FCGR3] by binding.
Calcium cation activates PRKCA/PRKCB/PRKCG and GSN/SCIN.
PRKCA/PRKCB/PRKCG activates PLA2G6 and NCF1.
ASAP2/ASAP3/ASAP1 activates ARF6.

[Genes]
PIP5K1B (100432274): phosphatidylinositol 4-phosphate 5-kinase type-1 beta isoform X1 [K00889; EC 2.7.1.68]
PIP5K1C (100435603): phosphatidylinositol 4-phosphate 5-kinase type-1 gamma isoform X1 [K00889; EC 2.7.1.68]
100443776: putative PIP5K1A and PSMD4-like protein [K00889; EC 2.7.1.68]
100444466: phosphatidylinositol 4-phosphate 5-kinase type-1 alpha isoform X1 [K00889; EC 2.7.1.68]
PIP5K1A (100456775): phosphatidylinositol 4-phosphate 5-kinase type-1 alpha isoform X4 [K00889; EC 2.7.1.68]
PIK3CB (100432846): phosphatidylinositol 4,5-bisphosphate 3-kinase catalytic subunit beta isoform isoform X1 [K00922; EC 2.7.1.153]
PIK3CG (100453085): phosphatidylinositol 4,5-bisphosphate 3-kinase catalytic subunit gamma isoform [K00922; EC 2.7.1.153]
PIK3CA (100453779): phosphatidylinositol 4,5-bisphosphate 3-kinase catalytic subunit alpha isoform [K00922; EC 2.7.1.153]
PIK3CD (103889133): phosphatidylinositol 4,5-bisphosphate 3-kinase catalytic subunit delta isoform isoform X1 [K00922; EC 2.7.1.153]
PLPP2 (100442989): phospholipid phosphatase 2 isoform X1 [K01080; EC 3.1.3.4, 3.1.3.113, 3.1.3.114, 3.1.3.115]
PLPP1 (100448168): phospholipid phosphatase 1 isoform X1 [K01080; EC 3.1.3.4, 3.1.3.113, 3.1.3.114, 3.1.3.115]
PLPP3 (100455097): phospholipid phosphatase 3 [K01080; EC 3.1.3.4, 3.1.3.113, 3.1.3.114, 3.1.3.115]
PLD1 (100439813): phospholipase D1 isoform X1 [K01115; EC 3.1.4.4]
PLD2 (100457163): phospholipase D2 isoform X1 [K01115; EC 3.1.4.4]
PLCG1 (100450941): 1-phosphatidylinositol 4,5-bisphosphate phosphodiesterase gamma-1 isoform X3 [K01116; EC 3.1.4.11]
PIK3R1 (100173589): phosphatidylinositol 3-kinase regulatory subunit alpha [K02649]
PIK3R3 (100174298): phosphatidylinositol 3-kinase regulatory subunit gamma [K02649]
PIK3R2 (100437617): phosphatidylinositol 3-kinase regulatory subunit beta [K02649]
PIK3R5 (100455593): phosphoinositide 3-kinase regulatory subunit 5 isoform X3 [K02649]
PRKCA (100434355): protein kinase C alpha type isoform X2 [K02677; EC 2.7.11.13]
INPP5D (100446045): phosphatidylinositol 3,4,5-trisphosphate 5-phosphatase 1 [K03084; EC 3.1.3.86]
RAF1 (100173732): RAF proto-oncogene serine/threonine-protein kinase [K04366; EC 2.7.11.1]
MAP2K1 (100446021): dual specificity mitogen-activated protein kinase kinase 1 [K04368; EC 2.7.12.2]
MAPK1 (100169740): mitogen-activated protein kinase 1 [K04371; EC 2.7.11.24]
MAPK3 (100431824): mitogen-activated protein kinase 3 [K04371; EC 2.7.11.24]
RAC1 (100443271): ras-related C3 botulinum toxin substrate 1 isoform X2 [K04392]
CDC42 (100438199): cell division control protein 42 homolog isoform X1 [K04393]
PAK1 (100449316): serine/threonine-protein kinase PAK 1 [K04409; EC 2.7.11.1]
CRKL (100443298): crk-like protein [K04438]
CRK (100452410): adapter molecule crk isoform X1 [K04438]
AKT1 (100442100): RAC-alpha serine/threonine-protein kinase isoform X2 [K04456; EC 2.7.11.1]
AKT3 (100448114): RAC-gamma serine/threonine-protein kinase isoform X1 [K04456; EC 2.7.11.1]
AKT2 (100454279): RAC-beta serine/threonine-protein kinase isoform X3 [K04456; EC 2.7.11.1]
RPS6KB1 (100456988): ribosomal protein S6 kinase beta-1 isoform X1 [K04688; EC 2.7.11.1]
RPS6KB2 (100459428): ribosomal protein S6 kinase beta-2 isoform X2 [K04688; EC 2.7.11.1]
100462008: LOW QUALITY PROTEIN: ribosomal protein S6 kinase beta-1 [K04688; EC 2.7.11.1]
SPHK2 (100172513): sphingosine kinase 2 [K04718; EC 2.7.1.91]
SPHK1 (100433232): sphingosine kinase 1 isoform X1 [K04718; EC 2.7.1.91]
VAV2 (100171723): guanine nucleotide exchange factor VAV2 [K05730]
VAV3 (100442703): guanine nucleotide exchange factor VAV3 isoform X3 [K05730]
VAV1 (100447155): proto-oncogene vav [K05730]
LIMK1 (100432626): LIM domain kinase 1 [K05743; EC 2.7.11.1]
LIMK2 (100460494): LIM domain kinase 2 isoform X1 [K05744; EC 2.7.11.1]
WAS (100452449): actin nucleation-promoting factor WAS [K05747]
100437132: LOW QUALITY PROTEIN: wiskott-Aldrich syndrome protein family member 2-like [K05748]
WASF2 (100447501): wiskott-Aldrich syndrome protein family member 2 [K05748]
WASF1 (100174148): wiskott-Aldrich syndrome protein family member 1 [K05753]
ARPC5L (100173958): actin-related protein 2/3 complex subunit 5-like protein [K05754]
ARPC5 (100174767): actin-related protein 2/3 complex subunit 5 [K05754]
ARPC4 (100936009): actin-related protein 2/3 complex subunit 4 isoform X1 [K05755]
ARPC3 (100460433): actin-related protein 2/3 complex subunit 3 [K05756]
ARPC1B (100458060): actin-related protein 2/3 complex subunit 1B [K05757]
ARPC1A (100461245): actin-related protein 2/3 complex subunit 1A [K05757]
ARPC2 (100173646): actin-related protein 2/3 complex subunit 2 [K05758]
CFL2 (100454363): cofilin-2 isoform X1 [K05765]
100457083: cofilin-1-like [K05765]
CFL1 (103891788): cofilin-1 isoform X1 [K05765]
GSN (100172865): gelsolin [K05768]
SCIN (100441440): adseverin isoform X1 [K05768]
LYN (100447326): tyrosine-protein kinase Lyn isoform X1 [K05854; EC 2.7.10.2]
SYK (100438875): tyrosine-protein kinase SYK isoform X1 [K05855; EC 2.7.10.2]
PLCG2 (100457650): 1-phosphatidylinositol 4,5-bisphosphate phosphodiesterase gamma-2 isoform X1 [K05859; EC 3.1.4.11]
PRKCD (100452668): protein kinase C delta type isoform X1 [K06068; EC 2.7.11.13]
WASF3 (100445243): wiskott-Aldrich syndrome protein family member 3 isoform X1 [K06083]
VASP (100462324): vasodilator-stimulated phosphoprotein isoform X1 [K06274]
100453994: low affinity immunoglobulin gamma Fc region receptor III-A isoform X1 [K06463]
FCGR2A (100455333): low affinity immunoglobulin gamma Fc region receptor II-a isoform X1 [K06472]
PTPRC (100446144): receptor-type tyrosine-protein phosphatase C isoform X1 [K06478; EC 3.1.3.48]
FCGR1A (100431914): high affinity immunoglobulin gamma Fc receptor I isoform X1 [K06498]
100431520: immunoglobulin delta heavy chain-like [K06856]
100939054: immunoglobulin heavy variable 1-69-2 [K06856]
100939231: Ig heavy chain V region MOPC 141 [K06856]
100939294: uncharacterized protein LOC100939294 [K06856]
LAT (100453027): LOW QUALITY PROTEIN: linker for activation of T-cells family member 1 [K07362]
RAC2 (100431483): ras-related C3 botulinum toxin substrate 2 [K07860]
ARF6 (100432444): ADP-ribosylation factor 6 [K07941]
NCF1 (100442050): neutrophil cytosol factor 1 [K08011]
GAB2 (100457376): GRB2-associated-binding protein 2 [K08091]
HCK (100455620): tyrosine-protein kinase HCK [K08893; EC 2.7.10.2]
ASAP2 (100440164): arf-GAP with SH3 domain, ANK repeat and PH domain-containing protein 2 isoform X1 [K12488]
ASAP3 (100458725): arf-GAP with SH3 domain, ANK repeat and PH domain-containing protein 3 isoform X1 [K12488]
ASAP1 (100460279): arf-GAP with SH3 domain, ANK repeat and PH domain-containing protein 1 isoform X1 [K12488]
MYO10 (100432603): unconventional myosin-X isoform X1 [K12559]
FCGR2B (100453137): low affinity immunoglobulin gamma Fc region receptor II-b isoform X3 [K12560]
MARCKS (100445187): myristoylated alanine-rich C-kinase substrate [K12561]
AMPH (100446471): amphiphysin isoform X7 [K12562]
BIN1 (103889932): myc box-dependent-interacting protein 1 isoform X9 [K12562]
MARCKSL1 (100434835): MARCKS-related protein [K13536]
DOCK1 (100462022): dedicator of cytokinesis protein 1 isoform X3 [K13708]
INPPL1 (100450015): phosphatidylinositol 3,4,5-trisphosphate 5-phosphatase 2 isoform X1 [K15909; EC 3.1.3.86]
PLA2G4A (100173125): cytosolic phospholipase A2 [K16342; EC 3.1.1.4]
PLA2G4C (100434495): cytosolic phospholipase A2 gamma isoform X3 [K16342; EC 3.1.1.4]
PLA2G4B (100447631): cytosolic phospholipase A2 beta [K16342; EC 3.1.1.4]
PLA2G4F (100448616): cytosolic phospholipase A2 zeta [K16342; EC 3.1.1.4]
PLA2G4E (100454614): cytosolic phospholipase A2 epsilon [K16342; EC 3.1.1.4]
PLA2G4D (100454977): cytosolic phospholipase A2 delta [K16342; EC 3.1.1.4]
PLA2G6 (100445065): 85/88 kDa calcium-independent phospholipase A2 isoform X2 [K16343; EC 3.1.1.4]
ACTR2 (100173969): actin-related protein 2 [K17260]
PRKCE (100440778): protein kinase C epsilon type [K18050; EC 2.7.11.13]
ACTR3 (100173023): actin-related protein 3 [K18584]
ACTR3B (100454564): LOW QUALITY PROTEIN: actin-related protein 3B [K18584]
PRKCB (100439900): protein kinase C beta type isoform X2 [K19662; EC 2.7.11.13]
PRKCG (100451563): protein kinase C gamma type isoform X1 [K19663; EC 2.7.11.13]
DNM2 (100442734): dynamin-2 isoform X1 [K23484; EC 3.6.5.5]

The pathway described above: Fc gamma R-mediated phagocytosis - Pongo abelii (Sumatran orangutan)
KEGG pathway pon04666
Class: Organismal Systems > Immune system

Phagocytosis plays an essential role in host-defense mechanisms through the uptake and destruction of infectious pathogens. Specialized cell types including macrophages, neutrophils, and monocytes take part in this process in higher organisms. After opsonization with antibodies (IgG), foreign extracellular materials are recognized by Fc gamma receptors. Cross-linking of Fc gamma receptors initiates a variety of signals mediated by tyrosine phosphorylation of multiple proteins, which lead through the actin cytoskeleton rearrangements and membrane remodeling to the formation of phagosomes. Nascent phagosomes undergo a process of maturation that involves fusion with lysosomes. The acquisition of lysosomal proteases and release of reactive oxygen species are crucial for digestion of engulfed materials in phagosomes.
